# Glycolysis / Gluconeogenesis - Nitrosospira sp. NRS527
KEGG pathway niz00010
Organism: Nitrosospira sp. NRS527 (Prokaryotes > Bacteria > Betaproteobacteria > Nitrosospira)
The steps and any description are KEGG's general ones. This genome's genes are matched to them by orthology.
Class: Metabolism > Carbohydrate metabolism

Glycolysis (Embden-Meyerhof pathway), glucose => pyruvate (module M00001, complete in this genome):
1) alpha-D-Glucose => alpha-D-Glucose 6-phosphate. ATP + alpha-D-Glucose <=> ADP + alpha-D-Glucose 6-phosphate (R01786, EC 2.7.1.2). Catalysed by glucokinase: NNRS527_02066.
2) alpha-D-Glucose 6-phosphate <=> D-Fructose 6-phosphate (R13199, EC 5.3.1.9). Catalysed by glucose-6-phosphate isomerase: NNRS527_00446.
3) D-Fructose 6-phosphate => D-Fructose 1,6-bisphosphate. ATP + D-Fructose 6-phosphate <=> ADP + D-Fructose 1,6-bisphosphate (R00756, EC 2.7.1.11). Catalysed by ATP-dependent phosphofructokinase / diphosphate-dependent phosphofructokinase: NNRS527_00757.
4) D-Fructose 1,6-bisphosphate <=> Glycerone phosphate + D-Glyceraldehyde 3-phosphate (R01068, EC 4.1.2.13). Catalysed by fructose-bisphosphate aldolase, class I: NNRS527_01785; fructose-bisphosphate aldolase, class II: NNRS527_00335.
5) Glycerone phosphate <=> D-Glyceraldehyde 3-phosphate. D-Glyceraldehyde 3-phosphate <=> Glycerone phosphate (R01015, EC 5.3.1.1). Catalysed by triosephosphate isomerase (TIM): NNRS527_01116.
6) D-Glyceraldehyde 3-phosphate <=> 3-Phospho-D-glyceroyl phosphate. D-Glyceraldehyde 3-phosphate + Orthophosphate + NAD+ <=> 3-Phospho-D-glyceroyl phosphate + NADH + H+ (R01061, EC 1.2.1.12). Catalysed by glyceraldehyde 3-phosphate dehydrogenase (phosphorylating): NNRS527_00338.
7) 3-Phospho-D-glyceroyl phosphate <=> 3-Phospho-D-glycerate. ATP + 3-Phospho-D-glycerate <=> ADP + 3-Phospho-D-glyceroyl phosphate (R01512, EC 2.7.2.3). Catalysed by phosphoglycerate kinase: NNRS527_00337.
8) 3-Phospho-D-glycerate <=> 2-Phospho-D-glycerate. 2-Phospho-D-glycerate <=> 3-Phospho-D-glycerate (R01518, EC 5.4.2.11). Catalysed by 2,3-bisphosphoglycerate-dependent phosphoglycerate mutase: NNRS527_00374, NNRS527_01152.
9) 2-Phospho-D-glycerate <=> Phosphoenolpyruvate. 2-Phospho-D-glycerate <=> Phosphoenolpyruvate + H2O (R00658, EC 4.2.1.11). Catalysed by enolase 1/2/3: NNRS527_01272.
10) Phosphoenolpyruvate => Pyruvate. ATP + Pyruvate <=> ADP + Phosphoenolpyruvate (R00200, EC 2.7.1.40). Catalysed by pyruvate kinase: NNRS527_00336, NNRS527_01630.

Pyruvate oxidation, pyruvate => acetyl-CoA (module M00307, complete in this genome):
1) Pyruvate + Thiamin diphosphate => 2-(alpha-Hydroxyethyl)thiamine diphosphate. Pyruvate + Thiamin diphosphate <=> 2-(alpha-Hydroxyethyl)thiamine diphosphate + CO2 (R00014, EC 1.2.4.1). Catalysed by pyruvate dehydrogenase E1 component: NNRS527_00305.
2) 2-(alpha-Hydroxyethyl)thiamine diphosphate + Enzyme N6-(lipoyl)lysine <=> [Dihydrolipoyllysine-residue acetyltransferase] S-acetyldihydrolipoyllysine + Thiamin diphosphate (R03270, EC 1.2.4.1). Catalysed by pyruvate dehydrogenase E1 component: NNRS527_00305.
3) [Dihydrolipoyllysine-residue acetyltransferase] S-acetyldihydrolipoyllysine <=> Acetyl-CoA + Enzyme N6-(dihydrolipoyl)lysine. Acetyl-CoA + Enzyme N6-(dihydrolipoyl)lysine <=> CoA + [Dihydrolipoyllysine-residue acetyltransferase] S-acetyldihydrolipoyllysine (R02569, EC 2.3.1.12). Catalysed by pyruvate dehydrogenase E2 component (dihydrolipoyllysine-residue acetyltransferase): NNRS527_00306.
* Alternative to steps 1-3: Pyruvate => Acetyl-CoA. Pyruvate + CoA + NAD+ <=> Acetyl-CoA + CO2 + NADH + H+ (R00209, EC 1.2.1.104). Catalysed by pyruvate dehydrogenase E1 component: NNRS527_00305; dihydrolipoyl dehydrogenase: NNRS527_00502, NNRS527_00842, NNRS527_02223; pyruvate dehydrogenase E2 component (dihydrolipoyllysine-residue acetyltransferase): NNRS527_00306.
4) Enzyme N6-(dihydrolipoyl)lysine <=> Enzyme N6-(lipoyl)lysine. Enzyme N6-(dihydrolipoyl)lysine + NAD+ <=> Enzyme N6-(lipoyl)lysine + NADH + H+ (R07618, EC 1.8.1.4). Catalysed by dihydrolipoyl dehydrogenase: NNRS527_00502, NNRS527_00842, NNRS527_02223.

Further reactions:
* beta-D-Glucose => beta-D-Glucose 6-phosphate. ATP + beta-D-Glucose <=> ADP + beta-D-Glucose 6-phosphate (R01600, EC 2.7.1.2). Catalysed by glucokinase: NNRS527_02066.
* alpha-D-Glucose 6-phosphate <=> beta-D-Glucose 6-phosphate (R02739, EC 5.3.1.9). Catalysed by glucose-6-phosphate isomerase: NNRS527_00446.
* alpha-D-Glucose 6-phosphate <=> beta-D-Fructose 6-phosphate (R02740, EC 5.3.1.9). Catalysed by glucose-6-phosphate isomerase: NNRS527_00446.
* D-Fructose 6-phosphate <=> D-Fructose 1,6-bisphosphate. Diphosphate + D-Fructose 6-phosphate <=> Orthophosphate + D-Fructose 1,6-bisphosphate (R00764, EC 2.7.1.90). Catalysed by ATP-dependent phosphofructokinase / diphosphate-dependent phosphofructokinase: NNRS527_00757.
* Pyruvate <=> Phosphoenolpyruvate. ATP + Pyruvate + H2O <=> AMP + Phosphoenolpyruvate + Orthophosphate (R00199, EC 2.7.9.2). Catalysed by pyruvate, water dikinase: NNRS527_01029.
* Acetate => Acetyl-CoA. ATP + Acetate + CoA <=> AMP + Diphosphate + Acetyl-CoA (R00235, EC 6.2.1.1). Catalysed by acetyl-CoA synthetase: NNRS527_02061.
* Acetaldehyde <=> Acetate. Acetaldehyde + NAD+ + H2O <=> Acetate + NADH + H+ (R00710, EC 1.2.1.3). Catalysed by aldehyde dehydrogenase (NAD+): NNRS527_00078.
* Ethanol <=> Acetaldehyde. Ethanol + NADP+ <=> Acetaldehyde + NADPH + H+ (R00746, EC 1.1.1.2). Catalysed by alcohol/geraniol dehydrogenase (NADP+): NNRS527_01311.
* Ethanol <=> Acetaldehyde. Ethanol + NAD+ <=> Acetaldehyde + NADH + H+ (R00754, EC 1.1.1.1). Catalysed by S-(hydroxymethyl)glutathione dehydrogenase / alcohol dehydrogenase: NNRS527_02432; alcohol dehydrogenase, propanol-preferring: NNRS527_02117.
* D-Glucose 1-phosphate <=> alpha-D-Glucose 6-phosphate (R00959, EC 5.4.2.2). Catalysed by phosphoglucomutase: NNRS527_00444; phosphomannomutase / phosphoglucomutase: NNRS527_01088.

Modules complete in this genome:
* Glycolysis, core module involving three-carbon compounds (M00002)
* Glycolysis (Embden-Meyerhof pathway), glucose => pyruvate (M00001)
* Pyruvate oxidation, pyruvate => acetyl-CoA (M00307)
